Lipoprotein biosynthesis (diacylglyceryl transfer) in Chryseobacterium phosphatilyticum

Class: Protein modification. Proteins placed by automatic annotation (unreviewed entries).

Member: phosphatidylglycerol--prolipoprotein diacylglyceryl transferase (EC 2.5.1.145). Genes: lgt (C1631_012895, A0A316X5D1), lgt (C1631_014480, A0A316X771)
  L-cysteinyl-[prolipoprotein] + a 1,2-diacyl-sn-glycero-3-phospho-(1'-sn-glycerol) = an S-1,2-diacyl-sn-glyceryl-L-cysteinyl-[prolipoprotein] + sn-glycerol 1-phosphate + H(+) [RHEA:56712]
